Organism: Beta vulgaris subsp. vulgaris
Source: MapMan bin assignment (MapMan store resource 534)

Genes assigned to this bin (1):
- bv1_016040_zdum

MapMan bin: Amino acid metabolism > amino acid degradation > branched-chain amino acids > leucine > methylcrotonoyl-CoA carboxylase heterodimer > subunit beta
Identifier: 4.6.7.5.1.2
Parent bin: Amino acid metabolism > amino acid degradation > branched-chain amino acids > leucine > methylcrotonoyl-CoA carboxylase heterodimer
